Organism: Acetobacter syzygii. Proteins placed by automatic annotation (unreviewed entries).

Sub-pathway: UDP-alpha-D-glucuronate from UDP-alpha-D-glucose
Step 1 of 1: UDP-glucose 6-dehydrogenase (EC 1.1.1.22). Genes: B9K05_08325 (A0A270BM58)
  UDP-alpha-D-glucose + 2 NAD(+) + H2O = UDP-alpha-D-glucuronate + 2 NADH + 3 H(+) [RHEA:23596]

Pathway: UDP-alpha-D-glucuronate biosynthesis (nucleotide-sugar biosynthesis) in Acetobacter syzygii.
